Phytohormone action > gibberellin > perception and signal transduction > receptor protein (GID1)
Olea europaea, MapMan bin assignment (PLAZA 5.0)

Identifier: 11.6.2.1
Parent bin: Phytohormone action > gibberellin > perception and signal transduction

Genes assigned to this bin (4):
Oeu002694.1, Oeu019675.1, Oeu047479.1, Oeu047905.1
